A KEGG organism pathway
Organism: Methanolobus sediminis (Prokaryotes > Archaea > Methanobacteriota > Methanolobus)
The steps and any description are KEGG's general ones. This genome's genes are matched to them by orthology.

Reaction sequence 1 (genes listed for only part of it)
1) Glycine + NAD+ => ADP-5-ethyl-4-methylthiazole-2-carboxylate. NAD+ + Glycine + Hydrogen sulfide <=> Nicotinamide + ADP-5-ethyl-4-methylthiazole-2-carboxylate + 3 H2O (R12026, EC 2.4.2.59). Catalysed by sulfide-dependent adenosine diphosphate thiazole synthase: RE474_11125.
2) ADP-5-ethyl-4-methylthiazole-2-carboxylate => 2-(2-Carboxy-4-methylthiazol-5-yl)ethyl phosphate. Reaction R10711. No gene is listed for this step.
3) New starting compound: Aminoimidazole ribotide => 4-Amino-2-methyl-5-(phosphooxymethyl)pyrimidine. Aminoimidazole ribotide + S-Adenosyl-L-methionine <=> 4-Amino-2-methyl-5-(phosphooxymethyl)pyrimidine + 5'-Deoxyadenosine + L-Methionine + Formate + CO (R03472, EC 4.1.99.17). Catalysed by phosphomethylpyrimidine synthase: thiC (RE474_01660), thiC (RE474_05655), thiC (RE474_07115).
4) 4-Amino-2-methyl-5-(phosphooxymethyl)pyrimidine => 4-Amino-5-hydroxymethyl-2-methylpyrimidine diphosphate. ATP + 4-Amino-2-methyl-5-(phosphooxymethyl)pyrimidine <=> ADP + 4-Amino-5-hydroxymethyl-2-methylpyrimidine diphosphate (R04509, EC 2.7.4.7). Catalysed by hydroxymethylpyrimidine kinase / phosphomethylpyrimidine kinase / thiamine-phosphate diphosphorylase: thiD (RE474_11100).
5) 4-Amino-5-hydroxymethyl-2-methylpyrimidine diphosphate + 2-(2-Carboxy-4-methylthiazol-5-yl)ethyl phosphate => Thiamin monophosphate. 4-Amino-5-hydroxymethyl-2-methylpyrimidine diphosphate + 2-(2-Carboxy-4-methylthiazol-5-yl)ethyl phosphate <=> Thiamin monophosphate + Diphosphate + CO2 (R10712, EC 2.5.1.3). Catalysed by thiamine-phosphate pyrophosphorylase: thiE (RE474_10600); hydroxymethylpyrimidine kinase / phosphomethylpyrimidine kinase / thiamine-phosphate diphosphorylase: thiD.
6) Thiamin monophosphate => Thiamin diphosphate. ATP + Thiamin monophosphate <=> ADP + Thiamin diphosphate (R00617, EC 2.7.4.16). Catalysed by thiamine-monophosphate kinase: thiL (RE474_08950).

Reaction sequence 2
1) 5-(2-Hydroxyethyl)-4-methylthiazole => 4-Methyl-5-(2-phosphooxyethyl)thiazole. ATP + 5-(2-Hydroxyethyl)-4-methylthiazole <=> ADP + 4-Methyl-5-(2-phosphooxyethyl)thiazole (R04448, EC 2.7.1.50). Catalysed by hydroxyethylthiazole kinase: thiM (RE474_10595).
2) New starting compound: 4-Amino-5-hydroxymethyl-2-methylpyrimidine => 4-Amino-2-methyl-5-(phosphooxymethyl)pyrimidine. ATP + 4-Amino-5-hydroxymethyl-2-methylpyrimidine <=> ADP + 4-Amino-2-methyl-5-(phosphooxymethyl)pyrimidine (R03471, EC 2.7.1.49). Catalysed by hydroxymethylpyrimidine kinase / phosphomethylpyrimidine kinase / thiamine-phosphate diphosphorylase: thiD.
3) 4-Amino-2-methyl-5-(phosphooxymethyl)pyrimidine => 4-Amino-5-hydroxymethyl-2-methylpyrimidine diphosphate. Reaction R04509 (thiD), as in step 4 of reaction sequence 1.
4) 4-Amino-5-hydroxymethyl-2-methylpyrimidine diphosphate + 4-Methyl-5-(2-phosphooxyethyl)thiazole => Thiamin monophosphate. 4-Amino-5-hydroxymethyl-2-methylpyrimidine diphosphate + 4-Methyl-5-(2-phosphooxyethyl)thiazole <=> Diphosphate + Thiamin monophosphate (R03223, EC 2.5.1.3). Catalysed by thiamine-phosphate pyrophosphorylase: thiE; hydroxymethylpyrimidine kinase / phosphomethylpyrimidine kinase / thiamine-phosphate diphosphorylase: thiD.

Further reactions
  Adenylyl-[sulfur-carrier protein] => Thiocarboxy-[sulfur-carrier protein]. [Enzyme]-S-sulfanylcysteine + Adenylyl-[sulfur-carrier protein] + Reduced acceptor <=> AMP + Thiocarboxy-[sulfur-carrier protein] + [Enzyme]-cysteine + Acceptor (R07461, EC 2.8.1.4). Catalysed by tRNA uracil 4-sulfurtransferase: thiI (RE474_09320).
  Thiamin monophosphate => Thiamine. Thiamin monophosphate + H2O <=> Thiamine + Orthophosphate (R02135, EC 3.1.3.1, 3.1.3.100). Catalysed by alkaline phosphatase: RE474_07105; ribosome biogenesis GTPase / thiamine phosphate phosphatase: rsgA (RE474_00145).
  Thiamin diphosphate => Thiamin monophosphate. Thiamin diphosphate + H2O <=> Thiamin monophosphate + Orthophosphate (R00615, EC 3.6.1.-). Catalysed by ribosome biogenesis GTPase / thiamine phosphate phosphatase: rsgA.
  Thiamin diphosphate => Thiamin triphosphate. Thiamin diphosphate + ADP <=> Thiamin triphosphate + AMP (R11319, EC 2.7.4.3). Catalysed by adenylate kinase: RE474_03530.
  [Enzyme]-cysteine + L-Cysteine => [Enzyme]-S-sulfanylcysteine. [Enzyme]-cysteine + L-Cysteine <=> [Enzyme]-S-sulfanylcysteine + L-Alanine (R07460, EC 2.8.1.7). Catalysed by cysteine desulfurase: RE474_04390, nifS (RE474_07920), RE474_13755.

The pathway described above: Thiamine metabolism - Methanolobus sediminis
KEGG pathway mseb00730
Class: Metabolism > Metabolism of cofactors and vitamins

Modules complete in this genome
  Thiamine biosynthesis, archaea, AIR (+ NAD+) => TMP/TPP (M00896)
  Thiamine salvage pathway, HMP/HET => TMP (M00899)
